Glutathione metabolism - Porphyromonas cangingivalis
KEGG pathway pcag00480
Organism: Porphyromonas cangingivalis (Prokaryotes > Bacteria > Bacteroidota > Porphyromonas)
Projected from a reference pathway through KEGG orthologs, so not all of it need apply to this organism.
Class: Metabolism > Metabolism of other amino acids

Reactions:
Cys-Gly => Glycine + L-Cysteine. Cys-Gly + H2O <=> L-Cysteine + Glycine (R00899, EC 3.4.13.-). Catalysed by dipeptidase D: pepD_1 (NCTC12856_01309), pepD_2 (NCTC12856_01629).
R-S-Cysteinylglycine => S-Substituted L-cysteine + Glycine. R-S-Cysteinylglycine + H2O <=> S-Substituted L-cysteine + Glycine (R04951, EC 3.4.13.-). Catalysed by dipeptidase D: pepD_1, pepD_2.
NADP+ => NADPH. 6-Phospho-D-gluconate + NADP+ <=> D-Ribulose 5-phosphate + CO2 + NADPH + H+ (R01528, EC 1.1.1.44). Catalysed by 6-phosphogluconate dehydrogenase: yqjI (NCTC12856_01515).
NADP+ => NADPH. beta-D-Glucose 6-phosphate + NADP+ <=> D-Glucono-1,5-lactone 6-phosphate + NADPH + H+ (R02736, EC 1.1.1.363, 1.1.1.49). Catalysed by glucose-6-phosphate 1-dehydrogenase: zwf (NCTC12856_01516).
